# Integrated stress response (ISR) signaling pathway - Paenacidovorax monticola
KEGG pathway amon04156
Organism: Paenacidovorax monticola (Prokaryotes > Bacteria > Betaproteobacteria > Paenacidovorax)
Genes are placed on KEGG's reference pathway by orthology. The organism may not use every step.
Class: Cellular Processes > Cell growth and death

## Genes
htpG (H9L24_13360): molecular chaperone HtpG [K04079]
H9L24_11755: tRNA-Met [K14230]
H9L24_12675: tRNA-Met [K14230]
H9L24_20380: tRNA-Ile [K14230]
dnaK (H9L24_09390): molecular chaperone DnaK [K04043]
groL (H9L24_19300): chaperonin GroEL [K04077; EC 5.6.1.7]
H9L24_04840: gamma-glutamylcyclotransferase [K07232; EC 4.3.2.7]
